Primary bile acid biosynthesis in unclassified Ruminococcaceae (metagenomic species pangenome msp_0571)
Subsystem of Gut microbiome atlas model msp_0571, a genome-scale metabolic model of unclassified Ruminococcaceae (metagenomic species pangenome msp_0571). It holds 4 reactions.
The model file names no subsystems; reactions are grouped by the subsystem or pathway that their identifiers have in BiGG, VMH, KEGG or MetaCyc, so a group may be only a fragment of its pathway.

1. Taurocholate amidohydrolase, EC 3.5.1.24
   H2O + Taurocholate <=> Taurine + Cholate  (cytosol)

2. chenodeoxycholoyltaurine amidohydrolase, EC 3.5.1.24, 3.5.1.74
   H2O + Taurochenodeoxycholate <=> Taurine + Chenodiol  (cytosol)

3. Glycochenodeoxycholate amidohydrolase, EC 3.5.1.24
   H2O + Glycochenodeoxycholate <=> Glycine + Chenodiol  (cytosol)

4. Glycocholate amidohydrolase, EC 3.5.1.24
   H2O + Glycocholate <=> Glycine + Cholate  (cytosol)